AGORA2 Alistipes ihumii AP11: Aminosugar metabolism
Organism: Alistipes ihumii AP11
8 reactions and 15 genes.

- N,N-diacetylchitobiose + H2O <-> 2 N-acetyl-D-glucosamine in the cytosol. Hexosaminidase (EC 3.2.1.52), encoded by BN352_RS02130 or BN352_RS05695 or BN352_RS10180 or BN352_RS07355 or BN352_RS07360.
- D-Glucosamine 6-phosphate + H2O -> D-Fructose 6-phosphate + Ammonium in the cytosol. Glucosamine-6-Phosphate Deaminase (EC 3.5.99.6), encoded by BN352_RS03270 or BN352_RS03275.
- N-Acetyl-D-glucosamine 1-phosphate + H+ + UTP -> Diphosphate + UDP-N-acetyl-alpha-D-glucosamine(2-) in the cytosol. UDP-N-Acetylglucosamine Diphosphorylase (EC 2.7.7.23), no gene assigned.
- UDP-N-acetyl-alpha-D-glucosamine(2-) <-> UDP-N-acetyl-D-mannosamine in the cytosol. UDP-N-acetylglucosamine 2-epimerase (EC 5.1.3.14), encoded by BN352_RS11160 or BN352_RS11135 or BN352_RS04340.
- H2O + UDP-N-acetyl-alpha-D-glucosamine(2-) <-> N-acetyl-D-mannosamine + H+ + UDP in the cytosol. UDP-N-acetyl-D-glucosamine 2-epimerase (Hydrolysis) (EC 3.2.1.183, 5.1.3.14, 5.1.3.7), encoded by BN352_RS11160 or BN352_RS11135 or BN352_RS04340.
- UDP-N-acetyl-alpha-D-glucosamine(2-) <-> UDP-N-acetyl-D-galactosamine(2-) in the cytosol. UDP-N-Acetylglucosamine 4-Epimerase (EC 5.1.3.7), encoded by BN352_RS11480 or BN352_RS07675 or BN352_RS11530.
- (R)-3-Hydroxytetradecanoyl-[acyl-carrier protein] + UDP-N-acetyl-alpha-D-glucosamine(2-) <-> acyl carrier protein + UDP-3-O-(3-hydroxytetradecanoyl)-N-acetylglucosamine in the cytosol. UDP-N-acetylglucosamine acyltransferase (EC 2.3.1.129), encoded by BN352_RS06100.
- Phosphoenolpyruvate + UDP-N-acetyl-alpha-D-glucosamine(2-) <-> phosphate + UDP-N-acetyl-3-O-(1-carboxyvinyl)-D-glucosamine in the cytosol. UDP-N-acetylglucosamine 1-carboxyvinyltransferase (EC 2.5.1.7), encoded by BN352_RS08565.

Genes: BN352_RS02130, BN352_RS05695, BN352_RS10180, BN352_RS07355, BN352_RS07360, BN352_RS03270, BN352_RS03275, BN352_RS11160, BN352_RS11135, BN352_RS04340, BN352_RS11480, BN352_RS07675, BN352_RS11530, BN352_RS06100, BN352_RS08565